Methane metabolism - Leucobacter sp. HNU
KEGG pathway leuc00680
Organism: Leucobacter sp. HNU (Prokaryotes > Bacteria > Actinomycetota > Leucobacter)
The steps and any description are KEGG's general ones. This genome's genes are matched to them by orthology.
Only part of this genome's gene assignments is listed here.
Class: Metabolism > Energy metabolism

[Serine biosynthesis, glycerate-3P => serine (module M00020, complete in this genome)]
Step 1: 3-Phospho-D-glycerate => 3-Phosphonooxypyruvate. 3-Phospho-D-glycerate + NAD+ <=> 3-Phosphonooxypyruvate + NADH + H+ (R01513, EC 1.1.1.95). Catalysed by D-3-phosphoglycerate dehydrogenase / 2-oxoglutarate reductase: serA (AB3K78_08170).
Step 2: 3-Phosphonooxypyruvate => O-Phospho-L-serine. O-Phospho-L-serine + 2-Oxoglutarate <=> 3-Phosphonooxypyruvate + L-Glutamate (R04173, EC 2.6.1.52). Catalysed by phosphoserine aminotransferase: serC (AB3K78_00615).
Step 3: O-Phospho-L-serine => L-Serine. O-Phospho-L-serine + H2O <=> L-Serine + Orthophosphate (R00582, EC 3.1.3.3). Catalysed by phosphoserine phosphatase: serB (AB3K78_06050).

[Further reactions]
Glycine => L-Serine. 5,10-Methylenetetrahydrofolate + Glycine + H2O <=> Tetrahydrofolate + L-Serine (R00945, EC 2.1.2.1). Catalysed by glycine hydroxymethyltransferase: glyA (AB3K78_00980).
2-Phospho-D-glycerate <=> Phosphoenolpyruvate. 2-Phospho-D-glycerate <=> Phosphoenolpyruvate + H2O (R00658, EC 4.2.1.11). Catalysed by enolase 1/2/3: eno (AB3K78_08665).
Oxaloacetate => (S)-Malate. (S)-Malate + NAD+ <=> Oxaloacetate + NADH + H+ (R00342, EC 1.1.1.37). Catalysed by malate dehydrogenase: AB3K78_09735.
(2R)-3-Sulfolactate => 3-Sulfopyruvate. (2R)-3-Sulfolactate + NAD+ <=> 3-Sulfopyruvate + NADH + H+ (R07136, EC 1.1.1.37). Catalysed by malate dehydrogenase: AB3K78_09735.
D-Fructose 1,6-bisphosphate => D-Fructose 6-phosphate. D-Fructose 1,6-bisphosphate + H2O <=> D-Fructose 6-phosphate + Orthophosphate (R00762, EC 3.1.3.11). Catalysed by fructose-1,6-bisphosphatase II: glpX (AB3K78_02075).
L-Serine => 5,10-Methylenetetrahydromethanopterin. L-Serine + 5,6,7,8-Tetrahydromethanopterin <=> 5,10-Methylenetetrahydromethanopterin + Glycine + H2O (R09099, EC 2.1.2.1). Catalysed by glycine hydroxymethyltransferase: glyA.
5,6,7,8-Tetrahydromethanopterin + Formaldehyde => 5,10-Methylenetetrahydromethanopterin. 5,6,7,8-Tetrahydromethanopterin + Formaldehyde <=> 5,10-Methylenetetrahydromethanopterin + H2O (R08058, EC 4.2.1.147). Catalysed by 5,6,7,8-tetrahydromethanopterin hydro-lyase: fae (AB3K78_14135).

[Modules complete in this genome]
Serine biosynthesis, glycerate-3P => serine (M00020)
